# Taurine and hypotaurine metabolism - Xanthomonas albilineans
KEGG pathway xal00430
Organism: Xanthomonas albilineans (Prokaryotes > Bacteria > other Gammaproteobacteria > Xanthomonas)
Projected from a reference pathway through KEGG orthologs, so not all of it need apply to this organism.
Class: Metabolism > Metabolism of other amino acids

## Reactions
  L-Glutamate => 2-Oxoglutarate. L-Glutamate + NAD+ + H2O <=> 2-Oxoglutarate + Ammonia + NADH + H+ (R00243, EC 1.4.1.2). Catalysed by glutamate dehydrogenase: XALC_1761.
  Taurine => 5-L-Glutamyl-taurine. (5-L-Glutamyl)-peptide + Taurine <=> Peptide + 5-L-Glutamyl-taurine (R01687, EC 2.3.2.2). Catalysed by gamma-glutamyltranspeptidase / glutathione hydrolase: ggt (XALC_1940).
  L-Alanine <=> Pyruvate. L-Alanine + NAD+ + H2O <=> Pyruvate + Ammonia + NADH + H+ (R00396, EC 1.4.1.1). Catalysed by alanine dehydrogenase: XALC_1972.
